Biosynthesis of various other secondary metabolites - Xenorhabdus stockiae
KEGG pathway xsk00997
Organism: Xenorhabdus stockiae (Prokaryotes > Bacteria > Enterobacteria > Xenorhabdus)
Genes are placed on KEGG's reference pathway by orthology. The organism may not use every step.
Only part of this genome's gene assignments is listed here.
Class: Metabolism > Biosynthesis of other secondary metabolites

Genes
AB0856_002982: enduracididine beta-hydroxylase [K20157; EC 1.14.11.40]
